Organism: Phyllostachys edulis
Source: MapMan bin assignment (PLAZA 5.0)

Genes assigned to this bin (10):
PH02Gene22588, PH02Gene29525, PH02Gene47868, PH02Gene24810, PH02Gene44816, PH02Gene03366, PH02Gene21594, PH02Gene00912, PH02Gene32729, PH02Gene01465

MapMan bin: External stimuli response > virus > tobamovirus multiplication > replication host factor (TOM1)
Identifier: 26.11.2.1
Parent bin: External stimuli response > virus > tobamovirus multiplication
